Guanine degradation in Methylobacterium gossipiicola

Class: Purine metabolism. Proteins placed by automatic annotation (unreviewed entries).

Sub-pathway: xanthine from guanine
Step 1 of 1: guanine deaminase (EC 3.5.4.3). Genes: SAMN05192565_11556 (A0A1I2VL71)
  guanine + H2O + H(+) = xanthine + NH4(+) [RHEA:14665]
